Organism: Setaria viridis
Source: MapMan bin assignment (PLAZA 5.0)

Genes assigned to this bin (1):
- LOC117837589 (nuclear-pore anchor)

MapMan bin: Protein translocation > nucleus > nucleocytoplasmic transport > nuclear pore complex (NPC) > nuclear basket > nucleoporin (NUA)
Identifier: 23.5.1.1.5.2
Parent bin: Protein translocation > nucleus > nucleocytoplasmic transport > nuclear pore complex (NPC) > nuclear basket
